# RNA processing > organelle machinery > ribonuclease activities

Organism: Marchantia polymorpha
Source: MapMan bin assignment (PLAZA 5.0)

RNA processing > organelle machinery > ribonuclease activities > polynucleotide phosphorylase (PNP) (2):
Mapoly0003s0246, Mapoly0041s0034

RNA processing > organelle machinery > ribonuclease activities > exoribonuclease (RNase R) (1):
- Mapoly0006s0179

RNA processing > organelle machinery > ribonuclease activities > endoribonuclease (RNase E) (1):
Mapoly0111s0056

RNA processing > organelle machinery > ribonuclease activities > exo-/endoribonuclease (RNase J) (1):
Mapoly0037s0113

RNA processing > organelle machinery > ribonuclease activities > endoribonuclease (CSP41) (2):
Mapoly0014s0058, Mapoly0016s0172

RNA processing > organelle machinery > ribonuclease activities > exoribonuclease (ERIL) (1):
Mapoly0005s0020

RNA processing > organelle machinery > ribonuclease activities > endoribonuclease (MNU) (1):
- Mapoly0025s0013

RNA processing > organelle machinery > ribonuclease activities > endoribonuclease (RNC3/4) (1):
- Mapoly0003s0025

RNA processing > organelle machinery > ribonuclease activities > endoribonuclease (YbeY) (1):
Mapoly0124s0034

Identifier: 16.11.1
Parent bin: RNA processing > organelle machinery
Child terms with annotated genes: RNA processing > organelle machinery > ribonuclease activities > polynucleotide phosphorylase (PNP) (2); RNA processing > organelle machinery > ribonuclease activities > exoribonuclease (RNase R) (1); RNA processing > organelle machinery > ribonuclease activities > endoribonuclease (RNase E) (1); RNA processing > organelle machinery > ribonuclease activities > exo-/endoribonuclease (RNase J) (1); RNA processing > organelle machinery > ribonuclease activities > endoribonuclease (CSP41) (2); RNA processing > organelle machinery > ribonuclease activities > exoribonuclease (ERIL) (1); RNA processing > organelle machinery > ribonuclease activities > endoribonuclease (MNU) (1); RNA processing > organelle machinery > ribonuclease activities > endoribonuclease (RNC3/4) (1); RNA processing > organelle machinery > ribonuclease activities > endoribonuclease (YbeY) (1)
